Nucleotide sugar metabolism in Staphylococcus lugdunensis ACS 027 V Sch2
Subsystem of AGORA2 Staphylococcus lugdunensis ACS 027 V Sch2, a genome-scale metabolic model of Staphylococcus lugdunensis ACS 027 V Sch2, version 2.01. It holds 4 reactions and 9 genes.

1. CDP-3,6-dideoxy-D-glucose 2-epimerase (DDOGE)
   CDP-3,6-dideoxy-D-glucose <-> CDP-3,6-dideoxy-D-mannose  (cytosol)
   Genes: WP_002478510.1 or HMPREF9308_RS05085 or HMPREF9308_RS05040 or WP_002460630.1

2. ADP:glucose-1-phosphate adenylyltransferase (G1PAT)
   ADP + D-Glucose 1-phosphate + H+ <-> ADP alpha-D-glucoside(2-) + phosphate  (cytosol)
   Genes: WP_002478534.1

3. ADP:D-ribose-5-phosphate adenylyltransferase (R5PAT)
   ADP + H+ + alpha-D-Ribose 5-phosphate <-> ADPribose + phosphate  (cytosol)
   Genes: HMPREF9308_RS11405 or tagD [WP_002459827.1]

4. ATP:D-ribose-5-phosphate 1-phosphotransferase (R5PPT)
   ATP + alpha-D-Ribose 5-phosphate <-> ADP + H+ + D-Ribose 1,5-bisphosphate  (cytosol)
   Genes: AL499_RS11005 [WP_002478955.1] or HMPREF9308_RS08100